Organism: Anhinga anhinga. Proteins placed by automatic annotation (unreviewed entries).

Member: purine-nucleoside phosphorylase (EC 2.4.2.1). Genes: Pnp (ANHANH_R09583, A0A851PVQ7)
  guanosine + phosphate = alpha-D-ribose 1-phosphate + guanine [RHEA:13233]
  inosine + phosphate = alpha-D-ribose 1-phosphate + hypoxanthine [RHEA:27646]
  2'-deoxyguanosine + phosphate = 2-deoxy-alpha-D-ribose 1-phosphate + guanine [RHEA:27738]
  2'-deoxyinosine + phosphate = 2-deoxy-alpha-D-ribose 1-phosphate + hypoxanthine [RHEA:27750]

Pathway: purine nucleoside salvage (purine metabolism) in Anhinga anhinga.
